A KEGG organism pathway
Organism: Salinimonas marina (Prokaryotes > Bacteria > other Gammaproteobacteria > Salinimonas)
The steps and any description are KEGG's general ones. This genome's genes are matched to them by orthology.
Only part of this genome's gene assignments is listed here.

## Reactions
- Chloroacetic acid => Glycolate. Chloroacetic acid + H2O <=> Glycolate + Hydrochloric acid (R05287, EC 3.8.1.2). Catalysed by 2-haloacid dehalogenase: IT774_00860, IT774_00895.

This pathway is Chlorocyclohexane and chlorobenzene degradation - Salinimonas marina.
KEGG pathway smaa00361
Class: Metabolism > Xenobiotics biodegradation and metabolism
